Organism: Cryptosporidium meleagridis. Proteins placed by automatic annotation (unreviewed entries).

Sub-pathway: CTP from cytidine
Step 1 of 3: uridine/cytidine kinase (EC 2.7.1.48). Genes: CmeUKMEL1_14655 (A0A2P4Z4F9)
  uridine + ATP = UMP + ADP + H(+) [RHEA:16825]
  cytidine + ATP = CMP + ADP + H(+) [RHEA:24674]

Pathway: CTP biosynthesis via salvage pathway (pyrimidine metabolism) in Cryptosporidium meleagridis.
